Heme A biosynthesis in Microvirga thermotolerans

Class: Porphyrin-containing compound metabolism. Proteins placed by automatic annotation (unreviewed entries).

Sub-pathway: heme A from heme O
Step 1 of 1: heme a synthase (EC 1.17.99.9). Genes: ctaA (GDR74_10035, A0A5P9JYQ6)
  Fe(II)-heme o + 2 A + H2O = Fe(II)-heme a + 2 AH2 [RHEA:63388]
